Organism: Lupinus albus
Source: MapMan bin assignment (PLAZA 5.0)

Genes assigned to this bin (2):
- Lalb_Chr14g0372011
- Lalb_Chr22g0352461

MapMan bin: Protein translocation > chloroplast > outer envelope TOC translocation system > translocation channel (Toc75-III)
Identifier: 23.1.2.1
Parent bin: Protein translocation > chloroplast > outer envelope TOC translocation system
